Organism: Quercus lobata
Source: MapMan bin assignment (PLAZA 5.0)

Genes assigned to this bin (2):
- LOC115986841 (triosephosphate isomerase, cytosolic)
- TPI (triosephosphate isomerase)

MapMan bin: Carbohydrate metabolism > sucrose metabolism > biosynthesis > cytosolic triose-phosphate isomerase
Identifier: 3.1.2.1
Parent bin: Carbohydrate metabolism > sucrose metabolism > biosynthesis
